KBase model GCF_000016665.1: Valine, leucine and isoleucine degradation
Organism: Roseiflexus sp. RS-1
22 reactions and 21 genes.
The model file names no subsystems; reactions are grouped by the subsystem or pathway that their identifiers have in BiGG, VMH, KEGG or MetaCyc, so a group may be only a fragment of its pathway.

1. (2S,3S)-3-hydroxy-2-methylbutanoyl-CoA:NAD+ oxidoreductase (rxn02933_c0), EC 1.1.1.178, 1.1.1.35
   NAD + 2-methyl-3-hydroxy-butyryl-CoA ⇌ NADH + H+ + 2-Methylacetoacetyl-CoA  (cytosol)
   Genes: ROSERS_RS15270 and ROSERS_RS11895
   KEGG R04203

2. acetyl-CoA:propanoyl-CoA 2-C-acetyltransferase (rxn00676_c0), EC 2.3.1.16, 2.3.1.9
   Acetyl-CoA + Propionyl-CoA ⇌ CoA + 2-Methylacetoacetyl-CoA  (cytosol)
   Genes: ROSERS_RS20150 and ROSERS_RS15265 and ROSERS_RS22405 and ROSERS_RS13135
   KEGG R00927

3. 2-methylpropanoyl-CoA:enzyme N6-(dihydrolipoyl)lysine S-(2-methylpropanoyl)transferase (rxn01925_c0), EC 2.3.1.168
   Dihydrolipoamide + Isobutyryl-CoA ⇌ CoA + S-(2-Methylpropionyl)-dihydrolipoamide  (cytosol)
   Genes: ROSERS_RS08675
   KEGG R02662

4. rxn07431 (rxn07431_c0), EC 1.2.4.4
   Lipoamide + 2-Methyl-1-hydroxypropyl-TPP ⇌ TPP + S-(2-Methylpropionyl)-dihydrolipoamide  (cytosol)
   Genes: ROSERS_RS12480 and ROSERS_RS12485
   KEGG R07600

5. rxn07434 (rxn07434_c0), EC 1.2.4.4
   TPP + H+ + 3MOP → CO2 + 2-Methyl-1-hydroxybutyl-TPP  (cytosol)
   Genes: ROSERS_RS12480 and ROSERS_RS12485
   KEGG R07603

6. rxn07435 (rxn07435_c0), EC 1.2.4.4
   Lipoamide + 2-Methyl-1-hydroxybutyl-TPP ⇌ TPP + S-(2-Methylbutanoyl)-dihydrolipoamide-E  (cytosol)
   Genes: ROSERS_RS12480 and ROSERS_RS12485
   KEGG R07604

7. rxn07433 (rxn07433_c0), EC 1.2.4.4
   Lipoamide + 3-Methyl-1-hydroxybutyl-TPP ⇌ TPP + S-(3-Methylbutanoyl)-dihydrolipoamide-E  (cytosol)
   Genes: ROSERS_RS12480 and ROSERS_RS12485
   KEGG R07602

8. rxn07430 (rxn07430_c0), EC 1.2.4.4
   TPP + H+ + 3-Methyl-2-oxobutanoate → CO2 + 2-Methyl-1-hydroxypropyl-TPP  (cytosol)
   Genes: ROSERS_RS12480 and ROSERS_RS12485
   KEGG R07599

9. rxn07432 (rxn07432_c0), EC 1.2.4.4
   TPP + H+ + 4MOP ⇌ CO2 + 3-Methyl-1-hydroxybutyl-TPP  (cytosol)
   Genes: ROSERS_RS12480 and ROSERS_RS12485
   KEGG R07601

10. 3-methylbutanoyl-CoA:enzyme N6-(dihydrolipoyl)lysine S-(3-methylbutanoyl)transferase (rxn06586_c0), EC 2.3.1.168
   Dihydrolipoamide + Isovaleryl-CoA ⇌ CoA + S-(3-Methylbutanoyl)-dihydrolipoamide-E  (cytosol)
   Genes: ROSERS_RS08675
   KEGG R04097

11. (S)-2-methylbutanoyl-CoA:enzyme N6-(dihydrolipoyl)lysine S-(2-methylbutanoyl)transferase (rxn06335_c0), EC 2.3.1.168
   Dihydrolipoamide + 2-Methylbutyryl-CoA ⇌ CoA + S-(2-Methylbutanoyl)-dihydrolipoamide-E  (cytosol)
   Genes: ROSERS_RS08675
   KEGG R03174

12. (S)-3-Hydroxy-3-methylglutaryl-CoA hydro-lyase (trans-3-methylglutaconyl-CoA-forming) (rxn01504_c0), EC 4.2.1.18
   HMG-CoA ⇌ H2O + 3-Methylglutaconyl-CoA  (cytosol)
   Genes: ROSERS_RS19720
   KEGG R02085

13. 3-Methylcrotonoyl-CoA:carbon-dioxide ligase (ADP-forming) (rxn02889_c0), EC 6.4.1.4
   ATP + H2CO3 + Dimethylacryloyl-CoA ⇌ ADP + Phosphate + H+ + 3-Methylglutaconyl-CoA  (cytosol)
   Genes: (ROSERS_RS14970 and ROSERS_RS02245) or ROSERS_RS19730
   KEGG R04138

14. L-Isoleucine:2-oxoglutarate aminotransferase (rxn01575_c0), EC 2.6.1.42
   2-Oxoglutarate + L-Isoleucine ⇌ L-Glutamate + 3MOP  (cytosol)
   Genes: ROSERS_RS13130 and ROSERS_RS10165
   KEGG R02199

15. L-Valine:2-oxoglutarate aminotransferase (rxn00903_c0), EC 2.6.1.42, 2.6.1.6
   2-Oxoglutarate + L-Valine ⇌ L-Glutamate + 3-Methyl-2-oxobutanoate  (cytosol)
   Genes: ROSERS_RS13130 and ROSERS_RS10165
   KEGG R01214

16. L-Leucine:2-oxoglutarate aminotransferase (rxn00806_c0), EC 2.6.1.42, 2.6.1.6, 2.6.1.67
   2-Oxoglutarate + L-Leucine ⇌ L-Glutamate + 4MOP  (cytosol)
   Genes: ROSERS_RS10165 and ROSERS_RS13130
   KEGG R01090

17. (S)-3-Hydroxyisobutyryl-CoA hydro-lyase (rxn02949_c0), EC 4.2.1.17
   H2O + Methacrylyl-CoA ⇌ (S)-3-Hydroxyisobutyryl-CoA  (cytosol)
   Genes: ROSERS_RS21970
   KEGG R04224

18. (2S,3S)-3-Hydroxy-2-methylbutanoyl-CoA hydro-liase (rxn02934_c0), EC 4.2.1.17
   2-methyl-3-hydroxy-butyryl-CoA ⇌ H2O + Tiglyl-CoA  (cytosol)
   Genes: ROSERS_RS21970 or ROSERS_RS15270
   KEGG R04204

19. Branched-chain acyl-CoA dehydrogenase (rxn02270_c0), EC 1.3.99.12
   FADH2 + Tiglyl-CoA → FAD + H+ + 2-Methylbutyryl-CoA  (cytosol)
   Genes: ROSERS_RS15275 and ROSERS_RS22220

20. Methylmalonyl-CoA epimerase (rxn01996_c0), EC 5.1.99.1
   L-methylmalonyl-CoA ⇌ D-methylmalonyl-CoA  (cytosol)
   Genes: ROSERS_RS02460
   KEGG R02765

21. 3-Methylbutanoyl-CoA:(acceptor) 2,3-oxidoreductase (rxn02866_c0), EC 1.3.8.4, 1.3.99.10, 1.3.99.3
   FADH2 + Dimethylacryloyl-CoA → FAD + H+ + Isovaleryl-CoA  (cytosol)
   Genes: ROSERS_RS01665
   KEGG R04095

22. (R)-Methylmalonyl-CoA CoA-carbonylmutase (rxn00602_c0), EC 5.4.99.2
   L-methylmalonyl-CoA ⇌ Succinyl-CoA  (cytosol)
   Genes: ROSERS_RS01100
   KEGG R00833

Genes: ROSERS_RS12480, ROSERS_RS12485, ROSERS_RS15275, ROSERS_RS22220, ROSERS_RS15270, ROSERS_RS11895, ROSERS_RS08675, ROSERS_RS19720, ROSERS_RS13130, ROSERS_RS10165, ROSERS_RS21970, ROSERS_RS02460, ROSERS_RS01665, ROSERS_RS01100, ROSERS_RS14970, ROSERS_RS02245, ROSERS_RS19730, ROSERS_RS20150, ROSERS_RS15265, ROSERS_RS22405, ROSERS_RS13135